Lipopolysaccharide biosynthesis in Mangrovibacter phragmitis

Class: Bacterial outer membrane biogenesis. Proteins placed by automatic annotation (unreviewed entries).

Member: 3-deoxy-manno-octulosonate-8-phosphatase (EC 3.1.3.45). Genes: A9B99_14900 (A0A1B7KZK6)
  3-deoxy-alpha-D-manno-2-octulosonate-8-phosphate + H2O = 3-deoxy-alpha-D-manno-oct-2-ulosonate + phosphate [RHEA:11500]
Member: 3-deoxy-8-phosphooctulonate synthase (EC 2.5.1.55). Genes: kdsA (A9B99_01575, A0A1B7L7T6)
  D-arabinose 5-phosphate + phosphoenolpyruvate + H2O = 3-deoxy-alpha-D-manno-2-octulosonate-8-phosphate + phosphate [RHEA:14053]
Member: UDP-4-amino-4-deoxy-L-arabinose formyltransferase (EC 2.1.2.13); UDP-glucuronic acid oxidase (UDP-4-keto-hexauronic acid decarboxylating) (EC 1.1.1.305). Genes: arnA (A9B99_07625, A0A1B7L4F9)
  UDP-4-amino-4-deoxy-beta-L-arabinose + (6R)-10-formyltetrahydrofolate = UDP-4-deoxy-4-formamido-beta-L-arabinose + (6S)-5,6,7,8-tetrahydrofolate + H(+) [RHEA:24706]
  UDP-alpha-D-glucuronate + NAD(+) = UDP-beta-L-threo-pentopyranos-4-ulose + CO2 + NADH [RHEA:24702]
Member: UDP-4-amino-4-deoxy-L-arabinose aminotransferase (EC 2.6.1.87). Genes: arnB (A9B99_07615, A0A1B7L418)
  UDP-4-amino-4-deoxy-beta-L-arabinose + 2-oxoglutarate = UDP-beta-L-threo-pentopyranos-4-ulose + L-glutamate [RHEA:24710]
Member: undecaprenyl-phosphate 4-deoxy-4-formamido-L-arabinose transferase (EC 2.4.2.53). Genes: arnC (A9B99_07620, A0A1B7L4H6)
  UDP-4-deoxy-4-formamido-beta-L-arabinose + di-trans,octa-cis-undecaprenyl phosphate = 4-deoxy-4-formamido-alpha-L-arabinopyranosyl di-trans,octa-cis-undecaprenyl phosphate + UDP [RHEA:27722]
Member: 4-deoxy-4-formamido-L-arabinose-phosphoundecaprenol deformylase (EC 3.5.1.n3). Genes: arnD (A9B99_07630, A0A1B7L486)
  4-deoxy-4-formamido-alpha-L-arabinopyranosyl di-trans,octa-cis-undecaprenyl phosphate + H2O = 4-amino-4-deoxy-alpha-L-arabinopyranosyl di-trans,octa-cis-undecaprenyl phosphate + formate [RHEA:27734]
Member: Kdo2-lipid IVA acyltransferase (EC 2.3.1.241). Genes: lpxL (A9B99_17715, A0A1B7KY93)
  an alpha-Kdo-(2->4)-alpha-Kdo-(2->6)-lipid IVA + a fatty acyl-[ACP] = an alpha-Kdo-(2->4)-alpha-Kdo-(2->6)-(acyl)-lipid IVA + holo-[ACP] [RHEA:69396]
Member: acyl-Kdo2-lipid IVA acyltransferase (EC 2.3.1.243). Genes: lpxM (A9B99_02195, A0A1B7L852)
  an alpha-Kdo-(2->4)-alpha-Kdo-(2->6)-(acyl)-lipid IVA + a fatty acyl-[ACP] = an alpha-Kdo-(2->4)-alpha-Kdo-(2->6)-lipid A + holo-[ACP] [RHEA:69400]
Member: Kdo2-lipid IVA palmitoleoyltransferase (EC 2.3.1.242). Genes: lpxP (A9B99_15230, A0A1B7KYJ7), lpxP (A9B99_15460, A0A1B7KYY3)
  an alpha-Kdo-(2->4)-alpha-Kdo-(2->6)-lipid IVA + a fatty acyl-[ACP] = an acyl-alpha-Kdo-(2->4)-alpha-Kdo-(2->6)-lipid IVA + holo-[ACP] [RHEA:74287]
Member: Kdo2-lipid A phosphotransferase (EC 2.7.4.29). Genes: lpxT (A9B99_04770, A0A1B7L9K2)
  an alpha-Kdo-(2->4)-alpha-Kdo-(2->6)-lipid A + di-trans,octa-cis-undecaprenyl diphosphate = an alpha-D-Kdo-(2->4)-alpha-D-Kdo-(2->6)-lipid A 1-diphosphate + di-trans,octa-cis-undecaprenyl phosphate [RHEA:74291]
Other members. Genes: arnF (A9B99_07645, A0A1B7L432)
